Protein modification > phosphorylation > protein kinase (TLK)
Oryza brachyantha, MapMan bin assignment (PLAZA 5.0)

Identifier: 18.4.20
Parent bin: Protein modification > phosphorylation

Genes assigned to this bin (1):
- OB03G41250
